Fatty acid biosynthesis in Marilutibacter penaei

Class: Lipid metabolism. Proteins placed by automatic annotation (unreviewed entries).

Member: enoyl-[acyl-carrier-protein] reductase (NADH) (EC 1.3.1.9). Genes: H4F99_11280 (A0A7W3YEQ3)
  a 2,3-saturated acyl-[ACP] + NAD(+) = a (2E)-enoyl-[ACP] + NADH + H(+) [RHEA:10240]
Member: beta-ketoacyl-[acyl-carrier-protein] synthase III (EC 2.3.1.180). Genes: fabH (H4F99_11110, A0A7W3U542)
  malonyl-[ACP] + acetyl-CoA + H(+) = 3-oxobutanoyl-[ACP] + CO2 + CoA [RHEA:12080]
Member: 3-oxoacyl-[acyl-carrier-protein] reductase (EC 1.1.1.100). Genes: fabG (H4F99_11100, A0A7W3U4Y0)
  a (3R)-hydroxyacyl-[ACP] + NADP(+) = a 3-oxoacyl-[ACP] + NADPH + H(+) [RHEA:17397]
Member: beta-ketoacyl-[acyl-carrier-protein] synthase I (EC 2.3.1.41); beta-ketoacyl-[acyl-carrier-protein] synthase II (EC 2.3.1.179). Genes: fabF (H4F99_11090, A0A7W3U4Z7)
  a fatty acyl-[ACP] + malonyl-[ACP] + H(+) = a 3-oxoacyl-[ACP] + holo-[ACP] + CO2 [RHEA:22836]
  (9Z)-hexadecenoyl-[ACP] + malonyl-[ACP] + H(+) = 3-oxo-(11Z)-octadecenoyl-[ACP] + holo-[ACP] + CO2 [RHEA:55040]
Other members. Genes: H4F99_00350 (A0A7W3U0Y5), H4F99_01880 (A0A7W3U1K4), H4F99_02720 (A0A7W3U1T3), acpP (H4F99_11095, A0A7W3U5L3)
